Dimethylallyl diphosphate biosynthesis in Lipotes vexillifer

Class: Isoprenoid biosynthesis. Proteins placed by automatic annotation (unreviewed entries).

Sub-pathway: dimethylallyl diphosphate from isopentenyl diphosphate
Step 1 of 1: isopentenyl-diphosphate Delta-isomerase (EC 5.3.3.2). Genes: IDI1 (A0A340WFA7)
  isopentenyl diphosphate = dimethylallyl diphosphate [RHEA:23284]
